# Polyketide sugar unit biosynthesis - Pseudomonas vanderleydeniana
KEGG pathway pvw00523
Organism: Pseudomonas vanderleydeniana (Prokaryotes > Bacteria > other Gammaproteobacteria > Pseudomonas)
Genes are placed on KEGG's reference pathway by orthology. The organism may not use every step.
Class: Metabolism > Metabolism of terpenoids and polyketides

dTDP-L-Rha biosynthesis, Glc-1P => dTDP-L-Rha (module M00793, complete in this genome)
1. D-Glucose 1-phosphate => dTDP-glucose. dTTP + D-Glucose 1-phosphate <=> Diphosphate + dTDP-glucose (R02328, EC 2.7.7.24). Catalysed by glucose-1-phosphate thymidylyltransferase: rfbA (HU752_002450).
2. dTDP-glucose => dTDP-4-oxo-6-deoxy-D-glucose. dTDP-glucose <=> dTDP-4-oxo-6-deoxy-D-glucose + H2O (R06513, EC 4.2.1.46). Catalysed by dTDP-glucose 4,6-dehydratase: rfbB (HU752_002455).
3. dTDP-4-oxo-6-deoxy-D-glucose <=> dTDP-4-dehydro-beta-L-rhamnose (R06514, EC 5.1.3.13). Catalysed by dTDP-4-dehydrorhamnose 3,5-epimerase: rfbC (HU752_002445), HU752_009030.
4. dTDP-4-dehydro-beta-L-rhamnose => dTDP-L-rhamnose. dTDP-L-rhamnose + NADP+ <=> dTDP-4-dehydro-beta-L-rhamnose + NADPH + H+ (R02777, EC 1.1.1.133). Catalysed by dTDP-4-dehydrorhamnose reductase: rfbD (HU752_002440), HU752_029220.

Modules complete in this genome
  dTDP-L-Rha biosynthesis, Glc-1P => dTDP-L-Rha (M00793)
